Phospholipid metabolism in Limimaricola cinnabarinus

Class: Lipid metabolism. Proteins placed by automatic annotation (unreviewed entries).

Member: acyl phosphate:glycerol-3-phosphate acyltransferase (EC 2.3.1.275). Genes: plsY (CJ301_09145, A0A2G1MGL4)
  an acyl phosphate + sn-glycerol 3-phosphate = a 1-acyl-sn-glycero-3-phosphate + phosphate [RHEA:34075]
Member: phosphate acyltransferase (EC 2.3.1.274). Genes: plsX (CJ301_00055, A0A2G1MLD6)
  a fatty acyl-[ACP] + phosphate = an acyl phosphate + holo-[ACP] [RHEA:42292]
